Tryptophan metabolism in Achromobacter mucicolens
Subsystem of 1389922.10 (emmamglass/ProbioticsAndWomensHealth), a genome-scale metabolic model of Achromobacter mucicolens. It holds 19 reactions and 38 genes.
The model file names no subsystems; reactions are grouped by the subsystem or pathway that their identifiers have in BiGG, VMH, KEGG or MetaCyc, so a group may be only a fragment of its pathway.
Identifiers like axy:AXYL_04823 are KEGG genes, often of other species, which seem to stand in for this genome's matching genes.

1. Indole Acetamide Hydrolase (rxn38702_c), EC 3.5.1.4
   Indole-3-acetamide + H2O -> Indoleacetate + NH3  (cytosol)
   Genes: axy:AXYL_04823 or lxl:KDY119_03100 or lagg:B0E33_10030 or pacr:FXN63_12185 or axy:AXYL_03679 or axn:AX27061_3474 or ais:BUW96_00700 or axy:AXYL_03506 or btrm:SAMEA390648701011 or vei:Veis_0353 or cad:Curi_c17470

2. 3-Indoleacetonitrile aminohydrolase (rxn38356_c), EC 3.5.5.1
   3-Indoleacetonitrile + 2 H2O <-> NH3 + Indoleacetate  (cytosol)
   Genes: ais:BUW96_20110

3. Indole-3-acetaldehyde:NAD+ oxidoreductase (rxn31901_c), EC 1.2.1.3
   Indoleacetaldehyde + H2O + NAD <-> NADH + 2 H+ + Indoleacetate  (cytosol)
   Genes: axo:NH44784_063311 or asw:CVS48_10235 or sld:T261_0279 or ais:BUW96_03155

4. 2-Aminomuconate Aminohydrolase (rxn02743_c), EC 3.5.99.5
   o-Aminomuconate + H2O -> 4-Oxalocrotonate + NH3  (cytosol)
   Genes: pig:EGT29_21575 or marf:CJ739_784 or tbv:H9L17_01810 or lyt:DWG18_05825 or drg:H9K76_22890 or pter:C2L65_38895 or sufl:FIL70_14010 or dko:I596_660

5. Aryl-formylamine amidohydrolase (rxn03362_c), EC 3.5.1.9
   5-Hydroxy-N-formylkynurenine + H2O <-> 5-Hydroxykynurenine + Formate + H+  (cytosol)
   Genes: bper:BN118_0346 or kgy:EHF36_12685 or smu:SMU_1172c or ais:BUW96_17500 or pud:G9Q38_00930

6. Arylformamidase (rxn34212_c), EC 3.5.1.9
   N-Formylkynurenine + H2O <-> L-Kynurenine + Formate + H+  (cytosol)
   Genes: bper:BN118_0346 or kgy:EHF36_12685 or smu:SMU_1172c or ais:BUW96_17500 or pud:G9Q38_00930

7. N-Formylanthranilate amidohydrolase (rxn00729_c), EC 3.5.1.9
   Formylanthranilate + H2O <-> Formate + H+ + Anthranilate  (cytosol)
   Genes: bper:BN118_0346 or kgy:EHF36_12685 or smu:SMU_1172c or ais:BUW96_17500 or pud:G9Q38_00930

8. L-Kynurenine hydrolase (rxn00728_c), EC 3.7.1.3
   L-Kynurenine + H2O -> L-Alanine + H+ + Anthranilate  (cytosol)
   Genes: axy:AXYL_05263

9. L-tryptophan:oxygen 2,3-oxidoreductase (decyclizing) (rxn00478_c), EC 1.13.11.11, 1.13.11.52
   O2 + L-Tryptophan -> N-Formylkynurenine  (cytosol)
   Genes: axy:AXYL_01774

10. Formylkynurenine hydrolase (rxn02767_c), EC 3.7.1.3
   H2O + N-Formylkynurenine -> L-Alanine + H+ + Formylanthranilate  (cytosol)
   Genes: axy:AXYL_05263

11. 2-Oxoadipate Dehydrogenase Complex (rxn33618_c), EC 1.2.4.2, 1.8.1.4, 2.3.1.61
   NAD + CoA + 2-Oxoadipate <-> NADH + CO2 + Glutaryl-CoA  (cytosol)
   Genes: ais:BUW96_18185

12. 2-Amino-3-carboxymuconate semialdehyde carboxy-lyase (rxn03003_c), EC 4.1.1.45
   2-Amino-3-carboxymuconate semialdehyde + H+ -> 2-Aminomuconate semialdehyde + CO2  (cytosol)
   Genes: ruf:TH63_16290

13. 3-Hydroxy-L-kynurenine hydrolase (rxn01930_c), EC 3.7.1.3
   3-Hydroxy-L-kynurenine + H2O -> L-Alanine + H+ + 3-Hydroxyanthranilate  (cytosol)
   Genes: axy:AXYL_05263

14. Hydorogen-peroxide:hydrogen-peroxide oxidoreductase (rxn11962_c), EC 1.11.1.21, 1.11.1.6
   2 3-Hydroxyanthranilate + 4 O2 -> 2 O2- + Cinnavalininate + 2 H2O2 + 2 H+  (cytosol)
   Genes: bpt:Bpet4899 or axy:AXYL_06528 or rsa:RSal33209_0845 or achb:DVB37_14745

15. Tryptamine:Oxygen Oxidoreductase(Deaminating) (rxn31773_c), EC 1.4.3.22, 1.4.3.4, 1.4.3.6
   Tryptamine + H2O + O2 -> NH3 + H2O2 + Indoleacetaldehyde  (cytosol)
   Genes: exm:U719_08310

16. Serotonin Oxidase (rxn21114_c), EC 1.4.3.4
   Serotonin + H2O + O2 -> NH3 + H2O2 + 5-Hydroxyindoleacetaldehyde  (cytosol)
   Genes: exm:U719_08310

17. 5-Hydroxyindoleacetaldehyde:NAD+ oxidoreductase (rxn33432_c), EC 1.2.1.3
   5-Hydroxyindoleacetaldehyde + H2O + NAD <-> 5-Hydroxyindoleacetate + NADH + 2 H+  (cytosol)
   Genes: axo:NH44784_063311 or asw:CVS48_10235 or sld:T261_0279 or ais:BUW96_03155

18. 3-Hydroxykynurenamine:Oxygen Oxidoreductase(Deaminating)(Flavin-Containing) (rxn03358_c), EC 1.4.3.4
   3-Hydroxykynurenamine + O2 -> Quinoline-4,8-diol + NH3 + H2O2  (cytosol)
   Genes: exm:U719_08310

19. 5-Hydroxykynurenamine:Oxygen Oxidoreductase(Deaminating)(Flavin-Containing) (rxn03359_c), EC 1.4.3.4
   5-Hydroxykynurenamine + O2 -> Quinoline-4,6-diol + NH3 + H2O2  (cytosol)
   Genes: exm:U719_08310

Genes: axy:AXYL_04823, lxl:KDY119_03100, lagg:B0E33_10030, pacr:FXN63_12185, axy:AXYL_03679, axn:AX27061_3474, ais:BUW96_00700, axy:AXYL_03506, btrm:SAMEA390648701011, vei:Veis_0353, cad:Curi_c17470, pig:EGT29_21575, marf:CJ739_784, tbv:H9L17_01810, lyt:DWG18_05825, drg:H9K76_22890, pter:C2L65_38895, sufl:FIL70_14010, dko:I596_660, bper:BN118_0346, kgy:EHF36_12685, smu:SMU_1172c, ais:BUW96_17500, pud:G9Q38_00930, ais:BUW96_20110, axo:NH44784_063311, asw:CVS48_10235, sld:T261_0279, ais:BUW96_03155, axy:AXYL_01774, bpt:Bpet4899, axy:AXYL_06528, rsa:RSal33209_0845, achb:DVB37_14745, ais:BUW96_18185, ruf:TH63_16290, axy:AXYL_05263, exm:U719_08310